Propanoate metabolism - Blautia hydrogenotrophica
KEGG pathway bhv00640
Organism: Blautia hydrogenotrophica (Prokaryotes > Bacteria > Clostridia > Blautia)
Projected from a reference pathway through KEGG orthologs, so not all of it need apply to this organism.
Class: Metabolism > Carbohydrate metabolism

## Reactions
Propanoate <=> Propanoyl-CoA. ATP + Propanoate + CoA <=> ADP + Orthophosphate + Propanoyl-CoA (R00920, EC 6.2.1.13). Catalysed by acetate---CoA ligase (ADP-forming): fcs1 (BLHYD_07480).
Propanoyl-CoA => 2-Oxobutanoate. 2 Oxidized ferredoxin + 2-Oxobutanoate + CoA <=> 2 Reduced ferredoxin + Propanoyl-CoA + CO2 + 2 H+ (R01199, EC 1.2.7.1). Catalysed by pyruvate ferredoxin oxidoreductase alpha subunit: padG_1 (BLHYD_03800); pyruvate ferredoxin oxidoreductase beta subunit: BLHYD_03810; pyruvate ferredoxin oxidoreductase delta subunit: ndhI_1 (BLHYD_03790); pyruvate ferredoxin oxidoreductase gamma subunit: porC_1 (BLHYD_03780).
Propanoyl phosphate <=> Propanoyl-CoA. Propanoyl-CoA + Orthophosphate <=> Propanoyl phosphate + CoA (R00921, EC 2.3.1.8). Catalysed by phosphate acetyltransferase: pta_3 (BLHYD_14900).
Enzyme N6-(dihydrolipoyl)lysine => Enzyme N6-(lipoyl)lysine. Enzyme N6-(dihydrolipoyl)lysine + NAD+ <=> Enzyme N6-(lipoyl)lysine + NADH + H+ (R07618, EC 1.8.1.4). Catalysed by dihydrolipoyl dehydrogenase: lpd (BLHYD_07270), pdhD (BLHYD_18140).
Propanoate <=> Propanoyl phosphate. ATP + Propanoate <=> ADP + Propanoyl phosphate (R01353, EC 2.7.2.1). Catalysed by acetate kinase: ackA (BLHYD_14910).
Acetyl-CoA => Malonyl-CoA. ATP + Acetyl-CoA + HCO3- <=> ADP + Orthophosphate + Malonyl-CoA (R00742, EC 6.4.1.2). Catalysed by acetyl-CoA carboxylase, biotin carboxylase subunit: accC_1 (BLHYD_20870), accC_2 (BLHYD_26820); acetyl-CoA carboxylase biotin carboxyl carrier protein: accB_1 (BLHYD_20890), accB_2 (BLHYD_26830).
Succinate <=> Succinyl-CoA. ATP + Succinate + CoA <=> ADP + Orthophosphate + Succinyl-CoA (R00405, EC 6.2.1.5). Catalysed by succinyl-CoA synthetase alpha subunit: sucD (BLHYD_10190); succinyl-CoA synthetase beta subunit: sucC (BLHYD_10180).
Glycerone phosphate => Methylglyoxal. Glycerone phosphate <=> Methylglyoxal + Orthophosphate (R01016, EC 4.2.3.3). Catalysed by methylglyoxal synthase: mgsA_1 (BLHYD_10420), mgsA_2 (BLHYD_16940).
(S)-Lactaldehyde <=> Methylglyoxal. (S)-Lactaldehyde + NADP+ <=> Methylglyoxal + NADPH + H+ (R02260, EC 1.1.1.283). Catalysed by methylglyoxal/glyoxal reductase: yvgN (BLHYD_15340).

## Compounds on the reference map, across all species
Acetyl-CoA; Succinate; Thiamin diphosphate; Malonyl-CoA; Succinyl-CoA; beta-Alanine; Propanoyl-CoA; 2-Oxobutanoate; Glycerone phosphate; Propanoate; (S)-Lactate; 3-Oxopropanoate; (S)-Lactaldehyde; Propanal; Acrylic acid; Methylglyoxal; Propane-1,2-diol; (S)-Methylmalonyl-CoA; Propynoate; Lactoyl-CoA; Propenoyl-CoA; 3-Hydroxypropanoate; (R)-Methylmalonyl-CoA; Methylmalonate; 2-Methylcitrate; beta-Alanyl-CoA; Propanoyl phosphate; (Z)-But-2-ene-1,2,3-tricarboxylate; (2S,3R)-3-Hydroxybutane-1,2,3-tricarboxylate; Hydroxyacetone; 3-Hydroxypropionyl-CoA; Propane-1-ol; Propionyladenylate; 2-Hydroxybutanoic acid; 3-Oxopropionyl-CoA; (S)-Methylmalonate semialdehyde; Enzyme N6-(lipoyl)lysine; Enzyme N6-(dihydrolipoyl)lysine; 2-(alpha-Hydroxypropyl)thiamine diphosphate; Enzyme N6-(S-propyldihydrolipoyl)lysine; 2-Methyl-trans-aconitate

## Related pathways
Glycolysis / Gluconeogenesis; Citrate cycle (TCA cycle); Glycine, serine and threonine metabolism; Cysteine and methionine metabolism; Valine, leucine and isoleucine degradation; beta-Alanine metabolism; Pyruvate metabolism; C5-Branched dibasic acid metabolism; Pantothenate and CoA biosynthesis
